Amino acid biosynthesis

Organism: Corymbia citriodora
Source: Plant Reactome R-CCI-5655122; GO: amino acid biosynthetic process (GO:0008652)

Inferred computationally, by protein orthology, from the curated rice pathway; names of forms and residue numbers follow that pathway's proteins.

Parent pathway: Amino acid metabolism
Sub-pathways:
- Alanine biosynthesis III
- Beta-alanine biosynthesis I
- Beta-alanine biosynthesis II
- Beta-alanine biosynthesis III
- Beta-alanine betaine biosynthesis
- Arginine biosynthesis
- Arginine biosynthesis II (acetyl cycle)
- Arginine degradation
- Asparagine biosynthesis
- Asparagine biosynthesis III
- Aspartate biosynthesis I
- Canavanine biosynthesis
- Citrulline biosynthesis
- Cysteine biosynthesis I
- Glutamate biosynthesis I
- Glutamate biosynthesis IV
- Glutamate biosynthesis V
- Glutamine biosynthesis I
- Glycine biosynthesis I
- Histidine biosynthesis I
- Homocysteine biosynthesis
- Homoserine biosynthesis
- Isoleucine biosynthesis from threonine
- Leucine biosynthesis
- Lysine biosynthesis I
- Lysine biosynthesis II
- Lysine biosynthesis VI
- Methionine biosynthesis II
- Ornithine biosynthesis
- Phenylalanine biosynthesis I
- Tryptophan biosynthesis
- Proline biosynthesis I
- Proline biosynthesis V (from arginine)
- Threonine biosynthesis from homoserine
- Valine biosynthesis
- Chorismate biosynthesis
- Glycine betaine biosynthesis III

Members (sub-pathways included) (200): gene-BT93_A0059, gene-BT93_A0062, gene-BT93_A0158, gene-BT93_A0190, gene-BT93_A0201, gene-BT93_A0220, gene-BT93_A0221, gene-BT93_A0273, gene-BT93_A0335, gene-BT93_A0508, gene-BT93_A0510, gene-BT93_A0511, gene-BT93_A0603, gene-BT93_A0787, gene-BT93_A0829, gene-BT93_A1070, gene-BT93_A1138, gene-BT93_A1146, gene-BT93_A1148, gene-BT93_A1149, gene-BT93_A1255, gene-BT93_A1616, gene-BT93_A1620, gene-BT93_A1622, gene-BT93_A1623, gene-BT93_A1624, gene-BT93_A1705, gene-BT93_A1835, gene-BT93_A1910, gene-BT93_A1920, gene-BT93_A2180, gene-BT93_B0070, gene-BT93_B0140, gene-BT93_B0243, gene-BT93_B0812, gene-BT93_B0832, gene-BT93_B1036, gene-BT93_B1210, gene-BT93_B1271, gene-BT93_B1277, gene-BT93_B1278, gene-BT93_B1279, gene-BT93_B1281, gene-BT93_B1282, gene-BT93_B1283, gene-BT93_B1546, gene-BT93_B1547, gene-BT93_B2872, gene-BT93_B3048, gene-BT93_B3049, gene-BT93_B3180, gene-BT93_C0398, gene-BT93_C0600, gene-BT93_C0810, gene-BT93_C1190, gene-BT93_C1259, gene-BT93_C1745, gene-BT93_C1770, gene-BT93_C2309, gene-BT93_D0218, gene-BT93_D0219, gene-BT93_D0488, gene-BT93_D0804, gene-BT93_D0994, gene-BT93_D1061, gene-BT93_D1350, gene-BT93_D1610, gene-BT93_D1858, gene-BT93_E0162, gene-BT93_E0240, gene-BT93_E0549, gene-BT93_E1042, gene-BT93_E1086, gene-BT93_E1106, gene-BT93_E1738, gene-BT93_E2522, gene-BT93_E2734, gene-BT93_F0188, gene-BT93_F0870, gene-BT93_F1022, gene-BT93_F1023, gene-BT93_F1024, gene-BT93_F1025, gene-BT93_F1344, gene-BT93_F1410, gene-BT93_F1820, gene-BT93_F2325, gene-BT93_F3245, gene-BT93_F3391, gene-BT93_F3412, gene-BT93_G0089, gene-BT93_G0119, gene-BT93_G0373, gene-BT93_G0398, gene-BT93_G0414, gene-BT93_G0468, gene-BT93_G0850, gene-BT93_G0965, gene-BT93_G0980, gene-BT93_G1858, gene-BT93_G1859, gene-BT93_G2006, gene-BT93_G2136, gene-BT93_G2464, gene-BT93_H0860, gene-BT93_H1097, gene-BT93_H1166, gene-BT93_H1291, gene-BT93_H1616, gene-BT93_H1753, gene-BT93_H1880, gene-BT93_H2084, gene-BT93_H2117, gene-BT93_H2144, gene-BT93_H2216, gene-BT93_H2543, gene-BT93_H2978, gene-BT93_H2979, gene-BT93_H3020, gene-BT93_H3383, gene-BT93_H3437, gene-BT93_H3666, gene-BT93_H3709, gene-BT93_H3827, gene-BT93_I0137, gene-BT93_I0179, gene-BT93_I0239, gene-BT93_I0358, gene-BT93_I0438, gene-BT93_I0447, gene-BT93_I0674, gene-BT93_I0764, gene-BT93_I0925, gene-BT93_I0953, gene-BT93_I0954, gene-BT93_I0955, gene-BT93_I1063, gene-BT93_I1072, gene-BT93_I1157, gene-BT93_I1181, gene-BT93_I1501, gene-BT93_I1740, gene-BT93_J0040, gene-BT93_J0249, gene-BT93_J0251, gene-BT93_J0315, gene-BT93_J0316, gene-BT93_J0367, gene-BT93_J0403, gene-BT93_J0507, gene-BT93_J0636, gene-BT93_J0665, gene-BT93_J1219, gene-BT93_J1285, gene-BT93_J1589, gene-BT93_J1805, gene-BT93_J1832, gene-BT93_J1859, gene-BT93_J1886, gene-BT93_J1900, gene-BT93_K0393, gene-BT93_K0394, gene-BT93_K0576, gene-BT93_K1105, gene-BT93_K1143, gene-BT93_K1149, gene-BT93_K1150, gene-BT93_K1151, gene-BT93_K1152, gene-BT93_K1155, gene-BT93_K1363, gene-BT93_K1475, gene-BT93_K1476, gene-BT93_K1477, gene-BT93_K1478, gene-BT93_K1481, gene-BT93_K1482, gene-BT93_K1608, gene-BT93_K1898, gene-BT93_L0255, gene-BT93_L0269, gene-BT93_L0550, gene-BT93_L0928, gene-BT93_L1000, gene-BT93_L1154, gene-BT93_L1226, gene-BT93_L1452, gene-BT93_L2842, gene-BT93_L3197, gene-BT93_L3293, gene-BT93_L3618, gene-BT93_L3713, gene-BT93_L3775, gene-BT93_L3886, gene-BT93_L3936, gene-BT93_L4562, gene-BT93_L5403, gene-BT93_L5404, gene-BT93_L5556, gene-BT93_L5807